One subsystem of EMBL GEMs Nitratireductor soli ZZ 1, a genome-scale metabolic model of Nitratireductor soli ZZ 1: 6 reactions and 7 genes.
The model file names no subsystems; reactions are grouped by the subsystem or pathway that their identifiers have in BiGG, VMH, KEGG or MetaCyc, so a group may be only a fragment of its pathway.

- 3-(4-Hydroxyphenyl)pyruvate + O2 -> CO2 + Homogentisate in the cytosol. 4 Hydroxyphenylpyruvateoxygen oxidoreductase (EC 1.13.11.27), encoded by WP_048649277.1.
- O2 + Homogentisate -> H+ + 4 Maleylacetoacetate in the cytosol. Homogentisateoxygen 1 2 oxidoreductase  decyclizing (EC 1.13.11.5), encoded by WP_048649270.1.
- 4 Maleylacetoacetate -> 4 Fumarylacetoacetate in the cytosol. Maleylacetoacetate isomerase (EC 5.2.1.2), encoded by WP_048645049.1 or WP_048646923.1.
- H2O + 4 Fumarylacetoacetate -> Acetoacetate + Fumarate + H+ in the cytosol. Fumarylacetoacetase (EC 3.7.1.2), no gene assigned.
- 2-Hydroxyhepta-2-4-dienedioate <-> 2-Oxohept-3-ene-1,7-dioate in the cytosol. 2-hydroxyhepta-2,4-diene-1,7-dioate isomerase, encoded by WP_048645686.1 or WP_048649360.1.
- H2O + 2-Oxohept-3-ene-1,7-dioate -> 2,4-Dihydroxyhept-2-enedioate in the cytosol. 2-oxo-hept-3-ene-1,7-dioate hydratase (EC 4.2.1.-), encoded by WP_048645698.1.

Subsystem: Tyrosine metabolism